Protein biosynthesis > translation initiation > Pre-Initiation Complex (PIC) module > eIF2 Met-tRNA binding factor activity > eIF2-GDP recycling complex (eIF2B) > component eIF2B-delta
Glycine max, MapMan bin assignment (PLAZA 5.0)

Identifier: 17.4.1.2.3.4
Parent bin: Protein biosynthesis > translation initiation > Pre-Initiation Complex (PIC) module > eIF2 Met-tRNA binding factor activity > eIF2-GDP recycling complex (eIF2B)

Genes assigned to this bin (5):
- LOC100775998 (probable translation initiation factor eIF-2B subunit delta)
- LOC100778711 (translation initiation factor eIF-2B subunit delta)
- LOC100785938 (translation initiation factor eIF-2B subunit delta)
- LOC100795256 (translation initiation factor eIF-2B subunit delta)
- LOC100818977 (translation initiation factor eIF-2B subunit delta)
